Organism: Desulfarculus baarsii DSM 2075, genome GCF_000143965.1 (Thermodesulfobacteriota); 4 of 9 orthologous groups of one pathway present.

- UbiA, 4-hydroxybenzoate polyprenyltransferase (COG0382; EC 2.5.1.39): DEBA_RS05780 (WP_013257980.1, 290 aa)
  an all-trans-polyprenyl diphosphate + 4-hydroxybenzoate = a 4-hydroxy-3-(all-trans-polyprenyl)benzoate + diphosphate
- UbiD, 3-polyprenyl-4-hydroxybenzoate decarboxylase catalytic subunit (COG0043; EC 4.1.1.98): DEBA_RS05785 (WP_013257981.1, 485 aa)
  a 4-hydroxy-3-(all-trans-polyprenyl)benzoate + H(+) = a 2-(all-trans-polyprenyl)phenol + CO2
- UbiX, 3-polyprenyl-4-hydroxybenzoate decarboxylase partner subunit (COG0163; EC 2.5.1.129): DEBA_RS00700 (WP_013256977.1, 193 aa)
  dimethylallyl phosphate + FMNH2 = prenylated FMNH2 + phosphate
- UbiG, 2-polyprenyl-6-hydroxyphenol methylase (COG2227; EC 2.1.1.222): DEBA_RS08355 (WP_013258490.1, 299 aa), DEBA_RS10795 (WP_013258968.1, 302 aa), DEBA_RS10800 (WP_013258969.1, 244 aa), DEBA_RS16705 (WP_013257282.1, 447 aa), DEBA_RS17115 (WP_013258970.1, 220 aa)
  a 3-(all-trans-polyprenyl)benzene-1,2-diol + S-adenosyl-L-methionine = a 2-methoxy-6-(all-trans-polyprenyl)phenol + S-adenosyl-L-homocysteine + H(+)
Not found in this genome: UbiC (COG3161), UbiH (COG0654), AarF (COG0661), COQ7 (COG2941), COQ4 (COG5031)

Pathway or system: Ubiquinone biosynthesis.
